A KEGG organism pathway
Organism: Oenococcus alcoholitolerans (Prokaryotes > Bacteria > Bacilli > Oenococcus)
Genes are placed on KEGG's reference pathway by orthology. The organism may not use every step.
Only part of this genome's gene assignments is listed here.

## Reactions
Ammonia => L-Glutamine. ATP + L-Glutamate + Ammonia <=> ADP + Orthophosphate + L-Glutamine (R00253, EC 6.3.1.2). Catalysed by glutamine synthetase: glnA (ACKP2L_04630).

Name of this pathway: Nitrogen metabolism - Oenococcus alcoholitolerans
KEGG pathway oao00910
Class: Metabolism > Energy metabolism

The biological process of the nitrogen cycle is a complex interplay among different microorganisms catalyzing different reactions, where nitrogen is found in various oxidation states ranging from +5 in nitrate to -3 in ammonia. The core nitrogen cycle involves four reduction pathways and two oxidation pathways. Nitrogen fixation is the process of reducing atmospheric molecular nitrogen to ammonia, a biologically useful reduced form incorporated into amino acids and other vital compounds. The ability of fixing atmospheric nitrogen by the nitrogenase enzyme complex is present in restricted prokaryotes (diazotrophs). The other reduction pathways are assimilatory nitrate reduction and dissimilatory nitrate reduction both for conversion to ammonia, and denitrification. Denitrification is a respiration in which nitrate or nitrite is reduced as a terminal electron acceptor under low oxygen or anoxic conditions, producing gaseous nitrogen compounds (N2, NO and N2O) to the atmosphere. The two oxidation pathways are nitrification and anaerobic ammonium oxidation (anammox). Nitrification is the oxidation of ammonia (NH3) with oxygen into nitrite followed by the oxidation of nitrite into nitrate. The first step is performed by ammonia-oxidizing microorganisms (e.g., Nitrosomonas and Nitrosococcus) and the second step by nitrite-oxidizing microorganisms (e.g., Nitrobacter). Anammox is a biochemical process of oxidizing ammonium (NH4+) into dinitrogen gas (N2) using nitrite as an electron acceptor. It occurs in the anammoxosome, a membrane bound compartment inside the cytoplasm, of anammox bacteria (e.g., Planctomycetes).
